Protoheme biosynthesis in Flavobacterium cutihirudinis

Class: Porphyrin-containing compound metabolism. Proteins placed by automatic annotation (unreviewed entries).

Sub-pathway: protoheme from protoporphyrin-IX
Step 1 of 1: protoporphyrin ferrochelatase (EC 4.98.1.1); coproporphyrin ferrochelatase (EC 4.99.1.9). Genes: hemH (BD847_1588, A0A3D9FXK0)
  heme b + 2 H(+) = protoporphyrin IX + Fe(2+) [RHEA:22584]
  Fe-coproporphyrin III + 2 H(+) = coproporphyrin III + Fe(2+) [RHEA:49572]
